Organism: Tenacibaculum adriaticum. Proteins placed by automatic annotation (unreviewed entries).

Sub-pathway: malonyl-CoA from acetyl-CoA
Step 1 of 1: biotin carboxylase (EC 6.3.4.14). Genes: C7447_101648 (A0A5S5DZV4)
  N(6)-biotinyl-L-lysyl-[protein] + hydrogencarbonate + ATP = N(6)-carboxybiotinyl-L-lysyl-[protein] + ADP + phosphate + H(+) [RHEA:13501]
Step 1 of 1: acetyl-CoA carboxytransferase (EC 2.1.3.15). Genes: accD (C7447_101107, A0A5S5DUE1), accA (C7447_1027, A0A5S5DV91)
  N(6)-carboxybiotinyl-L-lysyl-[protein] + acetyl-CoA = N(6)-biotinyl-L-lysyl-[protein] + malonyl-CoA [RHEA:54728]

Not placed at a step:
Other members. Genes: C7447_101932 (A0A5S5E0S1)

Pathway: malonyl-CoA biosynthesis (lipid metabolism) in Tenacibaculum adriaticum.
